EMBL GEMs Aquimarina amphilecti DSM 25232: Sterol Biosynthesis
Organism: Aquimarina amphilecti DSM 25232
3 reactions and 1 gene.
The model file names no subsystems; reactions are grouped by the subsystem or pathway that their identifiers have in BiGG, VMH, KEGG or MetaCyc, so a group may be only a fragment of its pathway.

1. Mevalonate kinase  atp, EC 2.7.1.36
   ATP + R Mevalonate -> ADP + H+ + R 5 Phosphomevalonate  (cytosol)

2. Phosphomevalonate kinase, EC 2.7.4.2
   ATP + R 5 Phosphomevalonate -> ADP + R 5 Diphosphomevalonate  (cytosol)

3. Diphosphomevalonate decarboxylase, EC 4.1.1.33
   ATP + R 5 Diphosphomevalonate -> ADP + CO2 + Isopentenyl diphosphate + Phosphate  (cytosol)
   Genes: WP_091409586.1